# RNA biosynthesis > DNA-dependent RNA polymerase (Pol) complexes > Pol I-V shared regulatory components > subunit 12

Organism: Arabidopsis thaliana
Source: MapMan bin assignment (PLAZA 5.0)

Genes assigned to this bin (2):
- AT1G53690 (DNA directed RNA polymerase, 7 kDa subunit)
- NRPB12 (DNA directed RNA polymerase, 7 kDa subunit)

Identifier: 15.1.6.10
Parent bin: RNA biosynthesis > DNA-dependent RNA polymerase (Pol) complexes > Pol I-V shared regulatory components
